8030 (GEMsforTrophicLevels): Arachidonic acid metabolism (part 1 of 2)
Organism: Salmo salar
136 reactions and 146 genes.

1. HMR_0931, EC 1.14.14.1
   arachidonate + H+ + NADPH + O2 -> 7-HETE + H2O + NADP+  (cytosol)
   Genes: ENSSSAG00000000247 or LOC106593341 or ENSSSAG00000003521 or ENSSSAG00000003527 or ENSSSAG00000003554 or ENSSSAG00000003565 or LOC106602293 or ENSSSAG00000008587 or LOC106593876 or ENSSSAG00000009434 or ENSSSAG00000009907 or LOC106594163 or LOC106592262 or LOC106610337 or LOC106605105 or LOC106576803 or ENSSSAG00000054672 or ENSSSAG00000054679 or LOC106587170 or LOC106577419 or cyp19a1b or LOC106562534 or LOC100136926 or cyp4t8 or LOC100136916 or LOC106568073

2. HMR_0932, EC 1.14.14.1
   arachidonate + H+ + NADPH + O2 -> 8-HETE + H2O + NADP+  (cytosol)
   Genes: ENSSSAG00000000247 or LOC106593341 or ENSSSAG00000003521 or ENSSSAG00000003527 or ENSSSAG00000003554 or ENSSSAG00000003565 or LOC106602293 or ENSSSAG00000008587 or LOC106593876 or ENSSSAG00000009434 or ENSSSAG00000009907 or LOC106594163 or LOC106592262 or LOC106610337 or LOC106605105 or LOC106576803 or ENSSSAG00000054672 or ENSSSAG00000054679 or LOC106587170 or LOC106577419 or cyp19a1b or LOC106562534 or LOC100136926 or cyp4t8 or LOC100136916 or LOC106568073

3. HMR_0933, EC 1.14.14.1
   arachidonate + H+ + NADPH + O2 -> 9-HETE + H2O + NADP+  (cytosol)
   Genes: ENSSSAG00000000247 or LOC106593341 or ENSSSAG00000003521 or ENSSSAG00000003527 or ENSSSAG00000003554 or ENSSSAG00000003565 or LOC106602293 or ENSSSAG00000008587 or LOC106593876 or ENSSSAG00000009434 or ENSSSAG00000009907 or LOC106594163 or LOC106592262 or LOC106610337 or LOC106605105 or LOC106576803 or ENSSSAG00000054672 or ENSSSAG00000054679 or LOC106587170 or LOC106577419 or cyp19a1b or LOC106562534 or LOC100136926 or cyp4t8 or LOC100136916 or LOC106568073

4. HMR_0934, EC 1.14.14.1
   arachidonate + H+ + NADPH + O2 -> 10-HETE + H2O + NADP+  (cytosol)
   Genes: ENSSSAG00000000247 or LOC106593341 or ENSSSAG00000003521 or ENSSSAG00000003527 or ENSSSAG00000003554 or ENSSSAG00000003565 or LOC106602293 or ENSSSAG00000008587 or LOC106593876 or ENSSSAG00000009434 or ENSSSAG00000009907 or LOC106594163 or LOC106592262 or LOC106610337 or LOC106605105 or LOC106576803 or ENSSSAG00000054672 or ENSSSAG00000054679 or LOC106587170 or LOC106577419 or cyp19a1b or LOC106562534 or LOC100136926 or cyp4t8 or LOC100136916 or LOC106568073

5. HMR_0935, EC 1.14.14.1
   arachidonate + H+ + NADPH + O2 -> 11-HETE + H2O + NADP+  (cytosol)
   Genes: ENSSSAG00000000247 or LOC106593341 or ENSSSAG00000003521 or ENSSSAG00000003527 or ENSSSAG00000003554 or ENSSSAG00000003565 or LOC106602293 or ENSSSAG00000008587 or LOC106593876 or ENSSSAG00000009434 or ENSSSAG00000009907 or LOC106594163 or LOC106592262 or LOC106610337 or LOC106605105 or LOC106576803 or ENSSSAG00000054672 or ENSSSAG00000054679 or LOC106587170 or LOC106577419 or cyp19a1b or LOC106562534 or LOC100136926 or cyp4t8 or LOC100136916 or LOC106568073

6. HMR_0936, EC 1.14.14.1
   arachidonate + H+ + NADPH + O2 -> 13-HETE + H2O + NADP+  (cytosol)
   Genes: ENSSSAG00000000247 or LOC106593341 or ENSSSAG00000003521 or ENSSSAG00000003527 or ENSSSAG00000003554 or ENSSSAG00000003565 or LOC106602293 or ENSSSAG00000008587 or LOC106593876 or ENSSSAG00000009434 or ENSSSAG00000009907 or LOC106594163 or LOC106592262 or LOC106610337 or LOC106605105 or LOC106576803 or ENSSSAG00000054672 or ENSSSAG00000054679 or LOC106587170 or LOC106577419 or cyp19a1b or LOC106562534 or LOC100136926 or cyp4t8 or LOC100136916 or LOC106568073

7. HMR_0937, EC 1.14.14.1
   arachidonate + H+ + NADPH + O2 -> 16(R)-HETE + H2O + NADP+  (cytosol)
   Genes: ENSSSAG00000000247 or LOC106593341 or ENSSSAG00000003521 or ENSSSAG00000003527 or ENSSSAG00000003554 or ENSSSAG00000003565 or LOC106602293 or ENSSSAG00000008587 or LOC106593876 or ENSSSAG00000009434 or ENSSSAG00000009907 or LOC106594163 or LOC106592262 or LOC106610337 or LOC106605105 or LOC106576803 or ENSSSAG00000054672 or ENSSSAG00000054679 or LOC106587170 or LOC106577419 or cyp19a1b or LOC106562534 or LOC100136926 or cyp4t8 or LOC100136916 or LOC106568073

8. HMR_0938, EC 1.14.14.1
   arachidonate + H+ + NADPH + O2 -> 17-HETE + H2O + NADP+  (cytosol)
   Genes: ENSSSAG00000000247 or LOC106593341 or ENSSSAG00000003521 or ENSSSAG00000003527 or ENSSSAG00000003554 or ENSSSAG00000003565 or LOC106602293 or ENSSSAG00000008587 or LOC106593876 or ENSSSAG00000009434 or ENSSSAG00000009907 or LOC106594163 or LOC106592262 or LOC106610337 or LOC106605105 or LOC106576803 or ENSSSAG00000054672 or ENSSSAG00000054679 or LOC106587170 or LOC106577419 or cyp19a1b or LOC106562534 or LOC100136926 or cyp4t8 or LOC100136916 or LOC106568073

9. HMR_0939, EC 1.14.14.1
   arachidonate + H+ + NADPH + O2 -> 18-HETE + H2O + NADP+  (cytosol)
   Genes: ENSSSAG00000000247 or LOC106593341 or ENSSSAG00000003521 or ENSSSAG00000003527 or ENSSSAG00000003554 or ENSSSAG00000003565 or LOC106602293 or ENSSSAG00000008587 or LOC106593876 or ENSSSAG00000009434 or ENSSSAG00000009907 or LOC106594163 or LOC106592262 or LOC106610337 or LOC106605105 or LOC106576803 or ENSSSAG00000054672 or ENSSSAG00000054679 or LOC106587170 or LOC106577419 or cyp19a1b or LOC106562534 or LOC100136926 or cyp4t8 or LOC100136916 or LOC106568073

10. HMR_0940, EC 1.14.14.1
   arachidonate + H+ + NADPH + O2 -> 19(S)-HETE + H2O + NADP+  (cytosol)
   Genes: ENSSSAG00000000247 or LOC106593341 or ENSSSAG00000003521 or ENSSSAG00000003527 or ENSSSAG00000003554 or ENSSSAG00000003565 or LOC106602293 or ENSSSAG00000008587 or LOC106593876 or ENSSSAG00000009434 or ENSSSAG00000009907 or LOC106594163 or LOC106592262 or LOC106610337 or LOC106605105 or LOC106576803 or ENSSSAG00000054672 or ENSSSAG00000054679 or LOC106587170 or LOC106577419 or cyp19a1b or LOC106562534 or LOC100136926 or cyp4t8 or LOC100136916 or LOC106568073

11. HMR_0941, EC 1.14.15.3
   arachidonate + H+ + NADPH + O2 -> 20-hydroxy-arachidonate + H2O + NADP+  (cytosol)
   Genes: LOC106592262 or LOC106605105 or cyp4t8

12. Unspecific Monooxygenase, EC 1.14.14.1
   arachidonate + H+ + NADPH + O2 -> 5,6-EET + H2O + NADP+  (cytosol)
   Genes: ENSSSAG00000000247 or LOC106593341 or ENSSSAG00000003521 or ENSSSAG00000003527 or ENSSSAG00000003554 or ENSSSAG00000003565 or LOC106602293 or ENSSSAG00000008587 or LOC106593876 or ENSSSAG00000009434 or ENSSSAG00000009907 or LOC106594163 or LOC106592262 or LOC106610337 or LOC106605105 or LOC106576803 or ENSSSAG00000054672 or ENSSSAG00000054679 or LOC106587170 or LOC106577419 or cyp19a1b or LOC106562534 or LOC100136926 or cyp4t8 or LOC100136916 or LOC106568073

13. HMR_0945, EC 3.3.2.9, 3.3.2.10
   5,6-EET + H2O -> 5,6-DHET  (cytosol)
   Genes: LOC106611412 or ephx2 or ephx5

14. HMR_0943, EC 1.14.14.1
   arachidonate + FADH2 + O2 -> 5,6-EET + FAD + H2O  (cytosol)
   Genes: ENSSSAG00000000247 or LOC106593341 or ENSSSAG00000003521 or ENSSSAG00000003527 or ENSSSAG00000003554 or ENSSSAG00000003565 or LOC106602293 or ENSSSAG00000008587 or LOC106593876 or ENSSSAG00000009434 or ENSSSAG00000009907 or LOC106594163 or LOC106592262 or LOC106610337 or LOC106605105 or LOC106576803 or ENSSSAG00000054672 or ENSSSAG00000054679 or LOC106587170 or LOC106577419 or cyp19a1b or LOC106562534 or LOC100136926 or cyp4t8 or LOC100136916 or LOC106568073
   Evidence: PMID 8651708

15. HMR_0944, EC 1.14.14.1
   arachidonate + FADH2 + O2 -> 5,6-EET + FAD + H2O  (endoplasmic reticulum)
   Genes: ENSSSAG00000000247 or LOC106593341 or ENSSSAG00000003521 or ENSSSAG00000003527 or ENSSSAG00000003554 or ENSSSAG00000003565 or LOC106602293 or ENSSSAG00000008587 or LOC106593876 or ENSSSAG00000009434 or ENSSSAG00000009907 or LOC106594163 or LOC106592262 or LOC106610337 or LOC106605105 or LOC106576803 or ENSSSAG00000054672 or ENSSSAG00000054679 or LOC106587170 or LOC106577419 or cyp19a1b or LOC106562534 or LOC100136926 or cyp4t8 or LOC100136916 or LOC106568073
   Evidence: PMID 8651708

16. Unspecific Monooxygenase, EC 1.14.14.1
   arachidonate + H+ + NADPH + O2 -> 8,9-EET + H2O + NADP+  (cytosol)
   Genes: ENSSSAG00000000247 or LOC106593341 or ENSSSAG00000003521 or ENSSSAG00000003527 or ENSSSAG00000003554 or ENSSSAG00000003565 or LOC106602293 or ENSSSAG00000008587 or LOC106593876 or ENSSSAG00000009434 or ENSSSAG00000009907 or LOC106594163 or LOC106592262 or LOC106610337 or LOC106605105 or LOC106576803 or ENSSSAG00000054672 or ENSSSAG00000054679 or LOC106587170 or LOC106577419 or cyp19a1b or LOC106562534 or LOC100136926 or cyp4t8 or LOC100136916 or LOC106568073

17. HMR_0949, EC 3.3.2.9, 3.3.2.10
   8,9-EET + H2O -> 8,9-DHET  (cytosol)
   Genes: LOC106611412 or ephx2 or ephx5

18. HMR_0947, EC 1.14.14.1
   arachidonate + FADH2 + O2 -> 8,9-EET + FAD + H2O  (cytosol)
   Genes: ENSSSAG00000000247 or LOC106593341 or ENSSSAG00000003521 or ENSSSAG00000003527 or ENSSSAG00000003554 or ENSSSAG00000003565 or LOC106602293 or ENSSSAG00000008587 or LOC106593876 or ENSSSAG00000009434 or ENSSSAG00000009907 or LOC106594163 or LOC106592262 or LOC106610337 or LOC106605105 or LOC106576803 or ENSSSAG00000054672 or ENSSSAG00000054679 or LOC106587170 or LOC106577419 or cyp19a1b or LOC106562534 or LOC100136926 or cyp4t8 or LOC100136916 or LOC106568073
   Evidence: PMID 8651708

19. HMR_0948, EC 1.14.14.1
   arachidonate + FADH2 + O2 -> 8,9-EET + FAD + H2O  (endoplasmic reticulum)
   Genes: ENSSSAG00000000247 or LOC106593341 or ENSSSAG00000003521 or ENSSSAG00000003527 or ENSSSAG00000003554 or ENSSSAG00000003565 or LOC106602293 or ENSSSAG00000008587 or LOC106593876 or ENSSSAG00000009434 or ENSSSAG00000009907 or LOC106594163 or LOC106592262 or LOC106610337 or LOC106605105 or LOC106576803 or ENSSSAG00000054672 or ENSSSAG00000054679 or LOC106587170 or LOC106577419 or cyp19a1b or LOC106562534 or LOC100136926 or cyp4t8 or LOC100136916 or LOC106568073
   Evidence: PMID 8651708

20. HMR 0950, EC 1.14.14.1
   arachidonate + H+ + NADPH + O2 -> 11,12-EET + H2O + NADP+  (cytosol)
   Genes: ENSSSAG00000000247 or LOC106593341 or ENSSSAG00000003521 or ENSSSAG00000003527 or ENSSSAG00000003554 or ENSSSAG00000003565 or LOC106602293 or ENSSSAG00000008587 or LOC106593876 or ENSSSAG00000009434 or ENSSSAG00000009907 or LOC106594163 or LOC106592262 or LOC106610337 or LOC106605105 or LOC106576803 or ENSSSAG00000054672 or ENSSSAG00000054679 or LOC106587170 or LOC106577419 or cyp19a1b or LOC106562534 or LOC100136926 or cyp4t8 or LOC100136916 or LOC106568073

21. HMR_0953, EC 3.3.2.9, 3.3.2.10
   11,12-EET + H2O -> 11,12-DHET  (cytosol)
   Genes: LOC106611412 or ephx2 or ephx5

22. HMR_1065, EC 1.1.1.35, 1.3.3.6, 2.3.1.154, 2.3.1.16, 3.1.2.2, 4.2.1.17, 5.1.99.4, 6.2.1.-
   11,12-EET + ATP + CoA + 2 H2O + NAD+ + O2 -> 9,10-epoxy-(6Z,12Z)-octadecadienoic acid + acetyl-CoA + AMP + H2O2 + NADH + PPi  (cytosol)
   Genes: LOC106602020 or LOC106606226 or LOC106606772 or hadhb or LOC106602021 or ENSSSAG00000005380 or acot7 or LOC106607018 or slc27a4 or ENSSSAG00000039321 or hsd17b10 or LOC106568426 or LOC100380782 or aasdh or acsf2 or LOC106601642 or ENSSSAG00000044969 or ENSSSAG00000045640 or acaa2 or LOC106585052 or LOC123744197 or ENSSSAG00000054447 or ENSSSAG00000056105 or ENSSSAG00000058508 or acot8 or ENSSSAG00000064957 or LOC106611334 or ENSSSAG00000066800 or ENSSSAG00000068509 or acox3 or hsd17b4 or ENSSSAG00000072539 or acsf3 or LOC106571805 or LOC106603767 or ENSSSAG00000078154 or echs1

23. HMR_1066, EC 1.1.1.35, 1.3.3.6, 2.3.1.154, 2.3.1.16, 3.1.2.2, 4.2.1.17, 5.1.99.4, 6.2.1.-
   9,10-epoxy-(6Z,12Z)-octadecadienoic acid + ATP + CoA + 2 H2O + NAD+ + O2 -> 7,8-epoxy-(4Z,10Z)-hexadecadienoic acid + acetyl-CoA + AMP + 2 H+ + H2O2 + NADH + PPi  (cytosol)
   Genes: LOC106602020 or LOC106606226 or LOC106606772 or hadhb or LOC106602021 or ENSSSAG00000005380 or acot7 or LOC106607018 or slc27a4 or ENSSSAG00000039321 or hsd17b10 or LOC106568426 or LOC100380782 or aasdh or acsf2 or LOC106601642 or ENSSSAG00000044969 or ENSSSAG00000045640 or acaa2 or LOC106585052 or LOC123744197 or ENSSSAG00000054447 or ENSSSAG00000056105 or ENSSSAG00000058508 or acot8 or ENSSSAG00000064957 or LOC106611334 or ENSSSAG00000066800 or ENSSSAG00000068509 or acox3 or hsd17b4 or ENSSSAG00000072539 or acsf3 or LOC106571805 or LOC106603767 or ENSSSAG00000078154 or echs1

24. HMR_1067, EC 1.1.1.35, 1.3.3.6, 2.3.1.154, 2.3.1.16, 3.1.2.2, 4.2.1.17, 5.1.99.4, 6.2.1.-
   7,8-epoxy-(4Z,10Z)-hexadecadienoic acid + ATP + CoA + 2 H2O + NAD+ + O2 -> 5,6-epoxy-(8Z)-tetradecenoic acid + acetyl-CoA + AMP + H2O2 + NADH + PPi  (cytosol)
   Genes: LOC106602020 or LOC106606226 or LOC106606772 or hadhb or LOC106602021 or ENSSSAG00000005380 or acot7 or LOC106607018 or slc27a4 or ENSSSAG00000039321 or hsd17b10 or LOC106568426 or LOC100380782 or aasdh or acsf2 or LOC106601642 or ENSSSAG00000044969 or ENSSSAG00000045640 or acaa2 or LOC106585052 or LOC123744197 or ENSSSAG00000054447 or ENSSSAG00000056105 or ENSSSAG00000058508 or acot8 or ENSSSAG00000064957 or LOC106611334 or ENSSSAG00000066800 or ENSSSAG00000068509 or acox3 or hsd17b4 or ENSSSAG00000072539 or acsf3 or LOC106571805 or LOC106603767 or ENSSSAG00000078154 or echs1

25. HMR_0951, EC 1.14.14.1
   arachidonate + FADH2 + O2 -> 11,12-EET + FAD + H2O  (cytosol)
   Genes: ENSSSAG00000000247 or LOC106593341 or ENSSSAG00000003521 or ENSSSAG00000003527 or ENSSSAG00000003554 or ENSSSAG00000003565 or LOC106602293 or ENSSSAG00000008587 or LOC106593876 or ENSSSAG00000009434 or ENSSSAG00000009907 or LOC106594163 or LOC106592262 or LOC106610337 or LOC106605105 or LOC106576803 or ENSSSAG00000054672 or ENSSSAG00000054679 or LOC106587170 or LOC106577419 or cyp19a1b or LOC106562534 or LOC100136926 or cyp4t8 or LOC100136916 or LOC106568073
   Evidence: PMID 8651708

26. HMR 0954, EC 1.14.14.1
   arachidonate + H+ + NADPH + O2 -> 14,15-EET + H2O + NADP+  (cytosol)
   Genes: ENSSSAG00000000247 or LOC106593341 or ENSSSAG00000003521 or ENSSSAG00000003527 or ENSSSAG00000003554 or ENSSSAG00000003565 or LOC106602293 or ENSSSAG00000008587 or LOC106593876 or ENSSSAG00000009434 or ENSSSAG00000009907 or LOC106594163 or LOC106592262 or LOC106610337 or LOC106605105 or LOC106576803 or ENSSSAG00000054672 or ENSSSAG00000054679 or LOC106587170 or LOC106577419 or cyp19a1b or LOC106562534 or LOC100136926 or cyp4t8 or LOC100136916 or LOC106568073

27. HMR_0957, EC 3.3.2.9, 3.3.2.10
   14,15-EET + H2O -> 14,15-DHET  (cytosol)
   Genes: LOC106611412 or ephx2 or ephx5

28. HMR_1068, EC 1.1.1.35, 1.3.3.6, 2.3.1.154, 2.3.1.16, 3.1.2.2, 4.2.1.17, 5.1.99.4, 6.2.1.-
   14,15-EET + ATP + CoA + 2 H2O + NAD+ + O2 -> 12,13-epoxy-(6Z,9Z)-octadecadienoic acid + acetyl-CoA + AMP + H2O2 + NADH + PPi  (cytosol)
   Genes: LOC106602020 or LOC106606226 or LOC106606772 or hadhb or LOC106602021 or ENSSSAG00000005380 or acot7 or LOC106607018 or slc27a4 or ENSSSAG00000039321 or hsd17b10 or LOC106568426 or LOC100380782 or aasdh or acsf2 or LOC106601642 or ENSSSAG00000044969 or ENSSSAG00000045640 or acaa2 or LOC106585052 or LOC123744197 or ENSSSAG00000054447 or ENSSSAG00000056105 or ENSSSAG00000058508 or acot8 or ENSSSAG00000064957 or LOC106611334 or ENSSSAG00000066800 or ENSSSAG00000068509 or acox3 or hsd17b4 or ENSSSAG00000072539 or acsf3 or LOC106571805 or LOC106603767 or ENSSSAG00000078154 or echs1

29. HMR_1069, EC 1.1.1.35, 1.3.3.6, 2.3.1.154, 2.3.1.16, 3.1.2.2, 4.2.1.17, 5.1.99.4, 6.2.1.-
   12,13-epoxy-(6Z,9Z)-octadecadienoic acid + ATP + CoA + 2 H2O + NAD+ + O2 -> 10,11-epoxy-(4Z,7Z)-hexadecadienoic acid + acetyl-CoA + AMP + 2 H+ + H2O2 + NADH + PPi  (cytosol)
   Genes: LOC106602020 or LOC106606226 or LOC106606772 or hadhb or LOC106602021 or ENSSSAG00000005380 or acot7 or LOC106607018 or slc27a4 or ENSSSAG00000039321 or hsd17b10 or LOC106568426 or LOC100380782 or aasdh or acsf2 or LOC106601642 or ENSSSAG00000044969 or ENSSSAG00000045640 or acaa2 or LOC106585052 or LOC123744197 or ENSSSAG00000054447 or ENSSSAG00000056105 or ENSSSAG00000058508 or acot8 or ENSSSAG00000064957 or LOC106611334 or ENSSSAG00000066800 or ENSSSAG00000068509 or acox3 or hsd17b4 or ENSSSAG00000072539 or acsf3 or LOC106571805 or LOC106603767 or ENSSSAG00000078154 or echs1

30. HMR_1070, EC 1.1.1.35, 1.3.3.6, 2.3.1.154, 2.3.1.16, 3.1.2.2, 4.2.1.17, 5.1.99.4, 6.2.1.-
   10,11-epoxy-(4Z,7Z)-hexadecadienoic acid + ATP + CoA + H+ + 2 H2O + NAD+ + O2 -> 8,9-epoxy-(5Z)-tetradecenoic acid + acetyl-CoA + AMP + H2O2 + NADH + PPi  (cytosol)
   Genes: LOC106602020 or LOC106606226 or LOC106606772 or hadhb or LOC106602021 or ENSSSAG00000005380 or acot7 or LOC106607018 or slc27a4 or ENSSSAG00000039321 or hsd17b10 or LOC106568426 or LOC100380782 or aasdh or acsf2 or LOC106601642 or ENSSSAG00000044969 or ENSSSAG00000045640 or acaa2 or LOC106585052 or LOC123744197 or ENSSSAG00000054447 or ENSSSAG00000056105 or ENSSSAG00000058508 or acot8 or ENSSSAG00000064957 or LOC106611334 or ENSSSAG00000066800 or ENSSSAG00000068509 or acox3 or hsd17b4 or ENSSSAG00000072539 or acsf3 or LOC106571805 or LOC106603767 or ENSSSAG00000078154 or echs1

31. HMR_0955, EC 1.14.14.1
   arachidonate + FADH2 + O2 -> 14,15-EET + FAD + H2O  (cytosol)
   Genes: ENSSSAG00000000247 or LOC106593341 or ENSSSAG00000003521 or ENSSSAG00000003527 or ENSSSAG00000003554 or ENSSSAG00000003565 or LOC106602293 or ENSSSAG00000008587 or LOC106593876 or ENSSSAG00000009434 or ENSSSAG00000009907 or LOC106594163 or LOC106592262 or LOC106610337 or LOC106605105 or LOC106576803 or ENSSSAG00000054672 or ENSSSAG00000054679 or LOC106587170 or LOC106577419 or cyp19a1b or LOC106562534 or LOC100136926 or cyp4t8 or LOC100136916 or LOC106568073
   Evidence: PMID 8651708

32. HMR_0956, EC 1.14.14.1
   arachidonate + FADH2 + O2 -> 14,15-EET + FAD + H2O  (endoplasmic reticulum)
   Genes: ENSSSAG00000000247 or LOC106593341 or ENSSSAG00000003521 or ENSSSAG00000003527 or ENSSSAG00000003554 or ENSSSAG00000003565 or LOC106602293 or ENSSSAG00000008587 or LOC106593876 or ENSSSAG00000009434 or ENSSSAG00000009907 or LOC106594163 or LOC106592262 or LOC106610337 or LOC106605105 or LOC106576803 or ENSSSAG00000054672 or ENSSSAG00000054679 or LOC106587170 or LOC106577419 or cyp19a1b or LOC106562534 or LOC100136926 or cyp4t8 or LOC100136916 or LOC106568073
   Evidence: PMID 8651708

33. HMR_0958, EC 1.13.11.34
   arachidonate + O2 -> 5(S)-HPETE  (cytosol)
   Genes: alox5a or LOC106613187
   Evidence: PMID 3118366, 3164719, 3006030

34. HMR_0959, EC 1.13.11.34
   5(S)-HPETE -> H2O + leukotriene A4  (cytosol)
   Genes: alox5a or LOC106613187
   Evidence: PMID 3164719, 3118366, 3006030

35. Glutathione Peroxidase, EC 1.11.1.9
   5(S)-HPETE + 2 GSH -> 5(S)-HETE + GSSG + H2O  (cytosol)
   Genes: ENSSSAG00000000155 or ENSSSAG00000024453 or LOC106577309 or gpx7 or LOC100194734 or ENSSSAG00000053364 or ENSSSAG00000056425 or gpx4a or LOC106614001 or ENSSSAG00000059436 or ENSSSAG00000063121 or ENSSSAG00000074242 or LOC106583190 or ENSSSAG00000080980

36. HMR_0961, EC 1.13.11.31
   5(S)-HETE + 2 H+ + O2 -> H2O + leukotriene B4  (cytosol)
   Genes: LOC100380705 or alox12
   Evidence: PMID 1326548, 7929234

37. Carbonyl Reductase (NADPH), EC 1.1.1.184
   leukotriene B4 + NADP+ <-> 5-oxo-12-HETE + H+ + NADPH  (cytosol)
   Genes: ENSSSAG00000003984 or cbr1 or LOC106563954 or ENSSSAG00000008346 or zgc:101858 or ENSSSAG00000014680 or LOC106601273 or si:dkey-12e7.4 or dhrs4 or ENSSSAG00000045054 or zgc:65997 or ENSSSAG00000059598 or zgc:110339 or ENSSSAG00000063764 or zgc:158868 or zgc:113054 or ENSSSAG00000077830 or LOC106582779
   Evidence: PMID 1326548, 7929234

38. HMR 0979
   5-oxo-12-HETE <-> 5-oxo-6-trans-LTB4  (cytosol)
   Evidence: PMID 1326548, 7929234

39. Carbonyl Reductase (NADPH), EC 1.1.1.184
   5,12-DiHETE + NADP+ <-> 5-oxo-12-HETE + H+ + NADPH  (cytosol)
   Genes: ENSSSAG00000003984 or cbr1 or LOC106563954 or ENSSSAG00000008346 or zgc:101858 or ENSSSAG00000014680 or LOC106601273 or si:dkey-12e7.4 or dhrs4 or ENSSSAG00000045054 or zgc:65997 or ENSSSAG00000059598 or zgc:110339 or ENSSSAG00000063764 or zgc:158868 or zgc:113054 or ENSSSAG00000077830 or LOC106582779
   Evidence: PMID 7929234, 1326548

40. Leukotriene-B4 20-Monooxygenase, EC 1.14.13.30
   H+ + leukotriene B4 + NADPH + O2 -> 5,12,20-TriHETE + H2O + NADP+  (cytosol)
   Evidence: PMID 10224163, 2377602, 9837935

41. HMR_0969, EC 1.14.13.30
   5(S)-HETE + H+ + NADPH + O2 -> 20-hydroxy-5S-HETE + H2O + NADP+  (cytosol)
   Genes: LOC106592262 or LOC106605105 or LOC106577419 or cyp4t8
   Evidence: PMID 7929234, 1326548

42. HMR_0971, EC 1.13.11.34
   5(S)-HETE + 2 H+ + O2 -> 5,15-DiHETE + H2O  (cytosol)
   Genes: alox5a or LOC106613187
   Evidence: PMID 1326548, 7929234

43. HMR_0973, EC 1.1.1.184
   5(S)-HETE + NADP+ <-> 5-oxo-ETE + H+ + NADPH  (cytosol)
   Genes: ENSSSAG00000003984 or cbr1 or LOC106563954 or ENSSSAG00000008346 or zgc:101858 or ENSSSAG00000014680 or LOC106601273 or si:dkey-12e7.4 or dhrs4 or ENSSSAG00000045054 or zgc:65997 or ENSSSAG00000059598 or zgc:110339 or ENSSSAG00000063764 or zgc:158868 or zgc:113054 or ENSSSAG00000077830 or LOC106582779
   Evidence: PMID 1326548, 7929234